Arginine biosynthesis in Mannheimia haemolytica M42548

Genome GCF_000376645.1 (Gammaproteobacteria); 11 of 12 orthologous groups present.

- ArgA, N-acetylglutamate synthase (COG1246; EC 2.3.1.1): MHH_RS23785 (WP_006253551.1, 438 aa)
- ArgB, N-acetylglutamate kinase (COG0548; EC 2.7.2.8): MHH_RS23785 (WP_006253551.1, 438 aa), MHH_RS26595 (WP_006247868.1, 284 aa)
- ArgC, N-acetyl-gamma-glutamylphosphate reductase (COG0002; EC 1.2.1.38): MHH_RS26600 (WP_006247869.1, 313 aa)
- ArgD, Acetylornithine aminotransferase (COG0160; EC 2.6.1.11): MHH_RS18135 (WP_006248707.1, 454 aa)
- ArgD, Acetylornithine aminotransferase (COG4992; EC 2.6.1.11;EC 2.6.1.17): MHH_RS17980 (WP_006253408.1, 396 aa), MHH_RS26590 (WP_006247867.1, 394 aa)
- ArgE, Acetylornithine deacetylase (COG0624; EC 3.5.1.16): MHH_RS14100 (WP_006250364.1, 380 aa), MHH_RS15100 (WP_006248543.1, 382 aa)
- CarA, Carbamoylphosphate synthase small subunit (COG0505; EC 6.3.5.5): MHH_RS16650 (WP_006248992.1, 377 aa)
- CarB, Carbamoylphosphate synthase large subunit (COG0458; EC 6.3.5.5): MHH_RS16645 (WP_006248994.1, 1068 aa)
- ArgF, Ornithine carbamoyltransferase (COG0078; EC 2.1.3.3): MHH_RS14915 (WP_006249505.1, 334 aa)
- ArgG, Argininosuccinate synthase (COG0137; EC 6.3.4.5): MHH_RS25105 (WP_006248842.1, 443 aa)
- ArgH, Argininosuccinate lyase (COG0165; EC 4.3.2.1): MHH_RS13920 (WP_006250402.1, 459 aa)
Not found in this genome: ArgJ (COG1364)
